Organism: Trichoderma harzianum CBS 226.95. Proteins placed by automatic annotation (unreviewed entries).

Sub-pathway: 2-dehydro-3-deoxy-D-gluconate from pectin
Step 1 of 5: pectinesterase (EC 3.1.1.11). Genes: M431DRAFT_506439 (A0A2T4AHX0)
  [(1->4)-alpha-D-galacturonosyl methyl ester](n) + n H2O = [(1->4)-alpha-D-galacturonosyl](n) + n methanol + n H(+) [RHEA:22380]

Pathway: pectin degradation (glycan metabolism) in Trichoderma harzianum CBS 226.95.
